AGORA2 Photobacterium leiognathi subsp mandapamensis svers11: Reactions with no subsystem
Organism: Photobacterium leiognathi subsp mandapamensis svers11
1 reaction.

- 0.0030965 10-Formyltetrahydrofolate + 0.0030965 2-Demethylmenaquinone 8 + 0.0030965 5-Methyltetrahydrofolate + 0.0030965 acyl carrier protein + 0.025011 Peptidoglycan polymer (n subunits) + 0.0030965 Adenosylcobalamin + 0.42793 L-alanine + 0.0030965 S-Adenosyl-L-methionine + 0.2467 L-arginine + 0.20083 L-asparagine + 0.20083 L-aspartate + 40.1102 ATP + 0.0030965 calcium(2+) + 0.0030965 Chloride + 0.010648 cardiolipin (tetraoctadecanoyl, n-C18:0) + 0.010648 cardiolipin (14-methyl-hexadecanoyl, anteiso-C17) + 0.010648 cardiolipin (15-methyl-hexadecanoyl, iso-C17) + 0.0030965 CoA + 0.0030965 Co2+ + 0.025011 core oligosaccharide lipid A + 0.084104 CTP + 0.0030965 Cu2+ + 0.076147 L-cysteine + 0.018983 dATP + 0.013061 dCTP + 0.013061 dGTP + DNA replication + 0.02504 dTDP-L-rhamnose + 0.018983 dTTP + 0.0030965 FAD + 0.0030965 Fe2+ + 0.0030965 Fe3+ + 0.21909 L-glutamine + 0.21909 L-glutamate + 0.50987 Glycine + 0.0030965 Reduced glutathione + 0.13541 GTP + 35.5403 H2O + 0.079264 L-histidine + 0.2418 L-isoleucine + 0.0030965 potassium + 0.02504 KDO(2)-lipid IV(A) with laurate + 0.37539 L-leucine + 0.28544 L-lysine + 0.1278 L-methionine + 0.0030965 magnesium + 0.0030965 Mn2+ + 0.0030965 Menaquinone 8 + 0.0030965 NAD+ + 0.0030965 NADP+ + 0.010648 phosphatidylethanolamine (dioctadecanoyl, n-C18:0) + 0.010648 Phosphatidylethanolamine (14-methyl-hexadecanoyl, anteiso-C17) + 0.010648 Phosphatidylethanolamine (15-methyl-hexadecanoyl, iso-C17) + 0.010648 Phosphatidylglycerol (dioctadecanoyl, n-C18:0) + 0.010648 Phosphatidylglycerol (14-methyl-hexadecanoyl, anteiso-C17) + 0.010648 Phosphatidylglycerol (15-methyl-hexadecanoyl, iso-C17) + 0.15452 L-phenylalanine + 0.0030965 Protoheme + 0.18435 L-proline + Protein biosynthesis + 0.0030965 Putrescine + 0.0030965 Pyridoxal 5-phosphate + 0.0030965 Ubiquinone-8 + 0.0030965 Riboflavin + RNA transcription + 0.17946 L-serine + 0.0030965 Siroheme + 0.0030965 sulfate + 0.0030965 Spermidine + 0.0030965 5,6,7,8-Tetrahydrofolate + 0.0030965 Thiamine diphosphate + 0.21107 L-threonine + 0.047202 L-tryptophan + 0.12068 L-tyrosine + 0.025011 Undecaprenyl diphosphate + 0.090832 UTP + 0.35223 L-valine + 0.0030965 Zinc => 0.025011 Peptidoglycan polymer (n-1 subunits) + 40 ADP + 0.0030965 apoprotein + Produced biomass + 0.0030965 Cobinamide + 0.0030965 5,6-Dimethylbenzimidazole + 40 H+ + 39.9969 phosphate + 0.48461 Diphosphate in the cytoplasm. bio1, no gene assigned.